Gut microbiome atlas model msp_0665: Folate biosynthesis
Organism: Clostridiales Family XIII bacterium CIM:MAG 1057 (metagenomic species pangenome msp_0665)
3 reactions.
The model file names no subsystems; reactions are grouped by the subsystem or pathway that their identifiers have in BiGG, VMH, KEGG or MetaCyc, so a group may be only a fragment of its pathway.

1. Tetrahydrofolate:L-glutamate gamma-ligase (ADP-forming), EC 6.3.2.17
   ATP + L-Glutamate + Tetrahydrofolate → ADP + Phosphate + H+ + THF-L-glutamate  (cytosol)

2. 7,8-dihydropteroate:L-glutamate ligase (ADP-forming), EC 6.3.2.12, 6.3.2.17
   ATP + L-Glutamate + Dihydropteroate → ADP + Phosphate + H+ + Dihydrofolate  (cytosol)

3. 2-Amino-4-hydroxy-6-(erythro-1,2,3-trihydroxypropyl), EC 3.1.3.1
   3 H2O + 7,8-Dihydroneopterin 3'-triphosphate → 3 Phosphate + 3 H+ + Dihydroneopterin  (cytosol)